Pathway: Pentose phosphate pathway - Vibrio breoganii
KEGG pathway vbr00030
Organism: Vibrio breoganii (Prokaryotes > Bacteria > other Gammaproteobacteria > Vibrio)
Projected from a reference pathway through KEGG orthologs, so not all of it need apply to this organism.
Class: Metabolism > Carbohydrate metabolism

Pentose phosphate pathway, oxidative phase, glucose-6P => ribulose-5P (module M00006, complete in this genome)
Step 1: beta-D-Glucose 6-phosphate => D-Glucono-1,5-lactone 6-phosphate. beta-D-Glucose 6-phosphate + NADP+ <=> D-Glucono-1,5-lactone 6-phosphate + NADPH + H+ (R02736, EC 1.1.1.363, 1.1.1.49). Catalysed by glucose-6-phosphate 1-dehydrogenase: A6E01_16585. Alternatively: beta-D-Glucose 6-phosphate + NAD+ <=> D-Glucono-1,5-lactone 6-phosphate + NADH + H+ (R10907, EC 1.1.1.363). Catalysed by glucose-6-phosphate 1-dehydrogenase: A6E01_16585.
Step 2: D-Glucono-1,5-lactone 6-phosphate => 6-Phospho-D-gluconate. D-Glucono-1,5-lactone 6-phosphate + H2O <=> 6-Phospho-D-gluconate (R02035, EC 3.1.1.31). Catalysed by 6-phosphogluconolactonase: A6E01_16580.
Step 3: 6-Phospho-D-gluconate => D-Ribulose 5-phosphate. 6-Phospho-D-gluconate + NADP+ <=> D-Ribulose 5-phosphate + CO2 + NADPH + H+ (R01528, EC 1.1.1.44). Catalysed by 6-phosphogluconate dehydrogenase: A6E01_16575. Alternatively: 6-Phospho-D-gluconate + NAD+ <=> D-Ribulose 5-phosphate + CO2 + NADH + H+ (R10221, EC 1.1.1.343). Catalysed by 6-phosphogluconate dehydrogenase: A6E01_16575.

Pentose phosphate pathway, non-oxidative phase, fructose-6P => ribose-5P (module M00007, complete in this genome)
Step 1: D-Fructose 6-phosphate + D-Glyceraldehyde 3-phosphate <=> D-Erythrose 4-phosphate + D-Xylulose 5-phosphate (R01067, EC 2.2.1.1). Catalysed by transketolase: A6E01_11025, A6E01_11290.
Step 2: D-Erythrose 4-phosphate + D-Fructose 6-phosphate <=> Sedoheptulose 7-phosphate + D-Glyceraldehyde 3-phosphate. Sedoheptulose 7-phosphate + D-Glyceraldehyde 3-phosphate <=> D-Erythrose 4-phosphate + D-Fructose 6-phosphate (R08575, EC 2.2.1.2). Catalysed by transaldolase: A6E01_11285, A6E01_14595.
Step 3: Sedoheptulose 7-phosphate + D-Glyceraldehyde 3-phosphate <=> D-Ribose 5-phosphate + D-Xylulose 5-phosphate (R01641, EC 2.2.1.1). Catalysed by transketolase: A6E01_11025, A6E01_11290.
Step 4: D-Xylulose 5-phosphate <=> D-Ribulose 5-phosphate. D-Ribulose 5-phosphate <=> D-Xylulose 5-phosphate (R01529, EC 5.1.3.1). Catalysed by ribulose-phosphate 3-epimerase: A6E01_01110.
Step 5: D-Ribulose 5-phosphate <=> D-Ribose 5-phosphate. Reaction R01056. No gene is listed for this step.

Entner-Doudoroff pathway, glucose-6P => glyceraldehyde-3P + pyruvate (module M00008, complete in this genome)
Step 1: beta-D-Glucose 6-phosphate => D-Glucono-1,5-lactone 6-phosphate. Reaction R02736 (A6E01_16585), as in step 1 of module M00006.
Step 2: D-Glucono-1,5-lactone 6-phosphate => 6-Phospho-D-gluconate. Reaction R02035 (A6E01_16580), as in step 2 of module M00006.
Step 3: 6-Phospho-D-gluconate => 2-Dehydro-3-deoxy-6-phospho-D-gluconate. 6-Phospho-D-gluconate <=> 2-Dehydro-3-deoxy-6-phospho-D-gluconate + H2O (R02036, EC 4.2.1.12). Catalysed by phosphogluconate dehydratase: A6E01_01765.
Step 4: 2-Dehydro-3-deoxy-6-phospho-D-gluconate <=> D-Glyceraldehyde 3-phosphate + Pyruvate (R05605, EC 4.1.2.14). Catalysed by 2-dehydro-3-deoxyphosphogluconate aldolase / (4S)-4-hydroxy-2-oxoglutarate aldolase: A6E01_01780, A6E01_15005.

Pentose phosphate pathway (Pentose phosphate cycle) (module M00004, partly present)
Step 1: beta-D-Glucose 6-phosphate => D-Glucono-1,5-lactone 6-phosphate. Reaction R02736 (A6E01_16585), as in step 1 of module M00006. Alternatively: Reaction R10907 (A6E01_16585), as in step 1 of module M00006.
Step 2: D-Glucono-1,5-lactone 6-phosphate => 6-Phospho-D-gluconate. Reaction R02035 (A6E01_16580), as in step 2 of module M00006.
Step 3: 6-Phospho-D-gluconate => D-Ribulose 5-phosphate. Reaction R01528 (A6E01_16575), as in step 3 of module M00006. Alternatively: Reaction R10221 (A6E01_16575), as in step 3 of module M00006.
Step 4: D-Ribulose 5-phosphate <=> D-Xylulose 5-phosphate. Reaction R01529 (A6E01_01110), as in step 4 of module M00007.
Step 5: From the product of step 3: D-Ribulose 5-phosphate <=> D-Ribose 5-phosphate. Reaction R01056. No gene is listed for this step.
Step 6: D-Ribose 5-phosphate + D-Xylulose 5-phosphate <=> Sedoheptulose 7-phosphate + D-Glyceraldehyde 3-phosphate. Reaction R01641 (A6E01_11025, A6E01_11290), as in step 3 of module M00007.
Step 7: Sedoheptulose 7-phosphate + D-Glyceraldehyde 3-phosphate <=> D-Erythrose 4-phosphate + D-Fructose 6-phosphate. Reaction R08575 (A6E01_11285, A6E01_14595), as in step 2 of module M00007.
Step 8: D-Erythrose 4-phosphate + D-Xylulose 5-phosphate <=> D-Fructose 6-phosphate + D-Glyceraldehyde 3-phosphate. Reaction R01067 (A6E01_11025, A6E01_11290), as in step 1 of module M00007.
Step 9: D-Fructose 6-phosphate <=> alpha-D-Glucose 6-phosphate. alpha-D-Glucose 6-phosphate <=> D-Fructose 6-phosphate (R13199, EC 5.3.1.9). Catalysed by glucose-6-phosphate isomerase: A6E01_11790.
Step 10: alpha-D-Glucose 6-phosphate <=> beta-D-Glucose 6-phosphate (R02739, EC 5.3.1.9). Catalysed by glucose-6-phosphate isomerase: A6E01_11790.

Formaldehyde assimilation, ribulose monophosphate pathway (module M00345, partly present)
Step 1: D-Ribulose 5-phosphate + Formaldehyde <=> D-arabino-Hex-3-ulose 6-phosphate. Reaction R05338. No gene is listed for this step.
Step 2: D-arabino-Hex-3-ulose 6-phosphate <=> D-Fructose 6-phosphate. Reaction R05339. No gene is listed for this step.
Step 3: D-Fructose 6-phosphate => D-Fructose 1,6-bisphosphate. ATP + D-Fructose 6-phosphate <=> ADP + D-Fructose 1,6-bisphosphate (R00756, EC 2.7.1.11). Catalysed by 6-phosphofructokinase 1: A6E01_12125.
Step 4: D-Fructose 1,6-bisphosphate <=> D-Glyceraldehyde 3-phosphate. D-Fructose 1,6-bisphosphate <=> Glycerone phosphate + D-Glyceraldehyde 3-phosphate (R01068, EC 4.1.2.13). Catalysed by fructose-bisphosphate aldolase, class II: A6E01_11010.

Further reactions
D-Ribose 5-phosphate <=> 5-Phospho-alpha-D-ribose 1-diphosphate. ATP + D-Ribose 5-phosphate <=> AMP + 5-Phospho-alpha-D-ribose 1-diphosphate (R01049, EC 2.7.6.1). Catalysed by ribose-phosphate pyrophosphokinase: A6E01_03455.
2-Dehydro-3-deoxy-D-gluconate => 2-Dehydro-3-deoxy-6-phospho-D-gluconate. ATP + 2-Dehydro-3-deoxy-D-gluconate <=> ADP + 2-Dehydro-3-deoxy-6-phospho-D-gluconate (R01541, EC 2.7.1.45). Catalysed by 2-dehydro-3-deoxygluconokinase: A6E01_15010.
D-Fructose 1,6-bisphosphate => D-Fructose 6-phosphate. D-Fructose 1,6-bisphosphate + H2O <=> D-Fructose 6-phosphate + Orthophosphate (R00762, EC 3.1.3.11). Catalysed by fructose-1,6-bisphosphatase II: A6E01_09010, A6E01_12105; fructose-1,6-bisphosphatase I: A6E01_01475.
alpha-D-Glucose 6-phosphate <=> beta-D-Fructose 6-phosphate (R02740, EC 5.3.1.9). Catalysed by glucose-6-phosphate isomerase: A6E01_11790.
D-Gluconic acid => 6-Phospho-D-gluconate. ATP + D-Gluconic acid <=> ADP + 6-Phospho-D-gluconate (R01737, EC 2.7.1.12). Catalysed by gluconokinase: idnK (A6E01_01770).
D-Ribose <=> D-Ribose 5-phosphate. ATP + D-Ribose <=> ADP + D-Ribose 5-phosphate (R01051, EC 2.7.1.15). Catalysed by ribokinase: A6E01_18620.
alpha-D-Ribose 1-phosphate <=> D-Ribose 5-phosphate (R01057, EC 5.4.2.2, 5.4.2.7). Catalysed by phosphoglucomutase: A6E01_09285; phosphopentomutase: A6E01_02815.
2-Deoxy-D-ribose 1-phosphate <=> 2-Deoxy-D-ribose 5-phosphate (R02749, EC 5.4.2.7). Catalysed by phosphopentomutase: A6E01_02815.
2-Deoxy-D-ribose 5-phosphate <=> D-Glyceraldehyde 3-phosphate. 2-Deoxy-D-ribose 5-phosphate <=> D-Glyceraldehyde 3-phosphate + Acetaldehyde (R01066, EC 4.1.2.4). Catalysed by deoxyribose-phosphate aldolase: A6E01_02805.
Deoxyribose <=> 2-Deoxy-D-ribose 5-phosphate. 2-Deoxy-D-ribose 5-phosphate + ADP <=> Deoxyribose + ATP (R02750, EC 2.7.1.15). Catalysed by ribokinase: A6E01_18620.

Other genes on the map
A6E01_10990: ribose 5-phosphate isomerase
A6E01_09005: ribose 5-phosphate isomerase

Modules complete in this genome
PRPP biosynthesis, ribose-5P => PRPP (M00005)
Pentose phosphate pathway, oxidative phase, glucose-6P => ribulose-5P (M00006)
Pentose phosphate pathway, non-oxidative phase, fructose-6P => ribose-5P (M00007)
Entner-Doudoroff pathway, glucose-6P => glyceraldehyde-3P + pyruvate (M00008)
